Arginine biosynthesis - Puccinia triticina (wheat leaf rust)
KEGG pathway ptrc00220
Organism: Puccinia triticina (wheat leaf rust) (Eukaryotes > Fungi > Basidiomycetes > Pucciniomycetes)
The steps and any description are KEGG's general ones. This genome's genes are matched to them by orthology.
Class: Metabolism > Amino acid metabolism

Ornithine biosynthesis, glutamate => ornithine (module M00028, complete in this genome)
1. L-Glutamate => N-Acetyl-L-glutamate. Acetyl-CoA + L-Glutamate <=> CoA + N-Acetyl-L-glutamate (R00259, EC 2.3.1.1). Catalysed by amino-acid N-acetyltransferase: PtA15_9A93; glutamate N-acetyltransferase / amino-acid N-acetyltransferase: PtA15_14A124.
2. N-Acetyl-L-glutamate => N-Acetyl-L-glutamate 5-phosphate. ATP + N-Acetyl-L-glutamate <=> ADP + N-Acetyl-L-glutamate 5-phosphate (R02649, EC 2.7.2.8). Catalysed by N-acetyl-gamma-glutamyl-phosphate reductase / acetylglutamate kinase: PtA15_13A106.
3. N-Acetyl-L-glutamate 5-phosphate => N-Acetyl-L-glutamate 5-semialdehyde. N-Acetyl-L-glutamate 5-semialdehyde + Orthophosphate + NADP+ <=> N-Acetyl-L-glutamate 5-phosphate + NADPH + H+ (R03443, EC 1.2.1.38). Catalysed by N-acetyl-gamma-glutamyl-phosphate reductase / acetylglutamate kinase: PtA15_13A106.
4. N-Acetyl-L-glutamate 5-semialdehyde => N-Acetylornithine. N-Acetylornithine + 2-Oxoglutarate <=> N-Acetyl-L-glutamate 5-semialdehyde + L-Glutamate (R02283, EC 2.6.1.11). Catalysed by acetylornithine aminotransferase: PtA15_13A509.
5. N-Acetylornithine <=> L-Ornithine. N-Acetylornithine + L-Glutamate <=> L-Ornithine + N-Acetyl-L-glutamate (R02282, EC 2.3.1.35). Catalysed by glutamate N-acetyltransferase / amino-acid N-acetyltransferase: PtA15_14A124.

Arginine biosynthesis, ornithine => arginine (module M00844, complete in this genome)
1. Carbamoyl phosphate + L-Ornithine => L-Citrulline. Carbamoyl phosphate + L-Ornithine <=> Orthophosphate + L-Citrulline (R01398, EC 2.1.3.3). Catalysed by ornithine carbamoyltransferase: PtA15_12A369.
2. L-Citrulline + L-Aspartate => N-(L-Arginino)succinate. ATP + L-Citrulline + L-Aspartate <=> AMP + Diphosphate + N-(L-Arginino)succinate (R01954, EC 6.3.4.5). Catalysed by argininosuccinate synthase: PtA15_16A393, PtA15_7A496.
3. N-(L-Arginino)succinate => L-Arginine + Fumarate. N-(L-Arginino)succinate <=> Fumarate + L-Arginine (R01086, EC 4.3.2.1). Catalysed by argininosuccinate lyase: PtA15_11A610.

Ornithine-ammonia cycle (module M00978, partly present)
1. Ammonia => L-Glutamine. ATP + L-Glutamate + Ammonia <=> ADP + Orthophosphate + L-Glutamine (R00253, EC 6.3.1.2). Catalysed by glutamine synthetase: PtA15_16A127, PtA15_6A569.
2. L-Glutamine => Carbamoyl phosphate. 2 ATP + L-Glutamine + HCO3- + H2O <=> 2 ADP + Orthophosphate + L-Glutamate + Carbamoyl phosphate (R00575, EC 6.3.5.5). Catalysed by carbamoyl-phosphate synthase large subunit: PtA15_10A28, PtA15_5A309; carbamoyl-phosphate synthase small subunit: PtA15_7A752; carbamoyl-phosphate synthase / aspartate carbamoyltransferase: PtA15_6A721.
3. Carbamoyl phosphate => L-Citrulline. Reaction R01398 (PtA15_12A369), as in step 1 of module M00844.
4. L-Citrulline => N-(L-Arginino)succinate. Reaction R01954 (PtA15_16A393, PtA15_7A496), as in step 2 of module M00844.
5. N-(L-Arginino)succinate => L-Arginine. Reaction R01086 (PtA15_11A610), as in step 3 of module M00844.
6. L-Arginine => CO2 + Ammonia. Reaction R13308. No gene is listed for this step.

Further reactions
  L-Arginine => L-Ornithine + Urea. L-Arginine + H2O <=> L-Ornithine + Urea (R00551, EC 3.5.3.1). Catalysed by arginase: PtA15_16A363, PtA15_4A368.
  L-Glutamate <=> Ammonia. L-Glutamate + NAD+ + H2O <=> 2-Oxoglutarate + Ammonia + NADH + H+ (R00243, EC 1.4.1.2). Catalysed by glutamate dehydrogenase: PtA15_8A67.
  L-Glutamine => Ammonia. L-Glutamine + H2O <=> L-Glutamate + Ammonia (R00256, EC 6.3.5.5). Catalysed by carbamoyl-phosphate synthase large subunit: PtA15_10A28, PtA15_5A309; carbamoyl-phosphate synthase small subunit: PtA15_7A752; carbamoyl-phosphate synthase / aspartate carbamoyltransferase: PtA15_6A721.
  Urea => Ammonia + HCO3-. Urea + 2 H2O <=> HCO3- + 2 Ammonia (R13420, EC 3.5.1.5). Catalysed by urease: PtA15_9A327.
  2-Oxoglutarate => L-Glutamate. L-Alanine + 2-Oxoglutarate <=> Pyruvate + L-Glutamate (R00258, EC 2.6.1.2). Catalysed by alanine transaminase: PtA15_13A272.
  2-Oxoglutarate => L-Glutamate. L-Aspartate + 2-Oxoglutarate <=> Oxaloacetate + L-Glutamate (R00355, EC 2.6.1.1). Catalysed by aspartate aminotransferase, cytoplasmic: PtA15_6A364; aspartate aminotransferase, mitochondrial: PtA15_3A190.

Compounds on the reference map, across all species
CO2; Ammonia; L-Glutamate; 2-Oxoglutarate; L-Aspartate; L-Arginine; L-Glutamine; L-Ornithine; Urea; Fumarate; Carbamoyl phosphate; L-Citrulline; N-Acetylornithine; N-Acetyl-L-glutamate; Urea-1-carboxylate; N-Acetyl-L-glutamate 5-semialdehyde; N-(L-Arginino)succinate; N-Acetyl-L-glutamate 5-phosphate; N-Acetyl-L-citrulline; LysW-L-glutamate; LysW-L-glutamyl 5-phosphate; LysW-L-glutamate 5-semialdehyde; LysW-L-ornithine

Modules complete in this genome
  Ornithine biosynthesis, glutamate => ornithine (M00028)
  Arginine biosynthesis, ornithine => arginine (M00844)

Related pathways
  Citrate cycle (TCA cycle); Pyrimidine metabolism; Alanine, aspartate and glutamate metabolism; Arginine and proline metabolism; D-Amino acid metabolism; Nitrogen metabolism
